Organism: Probosciger aterrimus. Proteins placed by automatic annotation (unreviewed entries).

Other members. Genes: Cox7b (PROATE_R11952, A0A7K5F3C7), Cox4i1 (PROATE_R06090, A0A7K5F546), Cox7c (PROATE_R10132, A0A7K5FV63), Cox8a (PROATE_R13729, A0A7K5FV77), Cox5a (PROATE_R14067, A0A7K5FX35)

Pathway: oxidative phosphorylation (energy metabolism) in Probosciger aterrimus.
